A KEGG organism pathway
Organism: Yokenella regensburgei (Prokaryotes > Bacteria > Enterobacteria > Yokenella)
Genes are placed on KEGG's reference pathway by orthology. The organism may not use every step.

Reaction sequence 1 (genes listed for only part of it)
(1) D-Glyceraldehyde 3-phosphate + Pyruvate <=> 1-Deoxy-D-xylulose 5-phosphate. Pyruvate + D-Glyceraldehyde 3-phosphate <=> 1-Deoxy-D-xylulose 5-phosphate + CO2 (R05636, EC 2.2.1.7). Catalysed by 1-deoxy-D-xylulose-5-phosphate synthase: dxs (HEC60_22935).
(2) 1-Deoxy-D-xylulose 5-phosphate => 2-C-Methyl-D-erythritol 4-phosphate. 2-C-Methyl-D-erythritol 4-phosphate + NADP+ <=> 1-Deoxy-D-xylulose 5-phosphate + NADPH + H+ (R05688, EC 1.1.1.267). Catalysed by 1-deoxy-D-xylulose-5-phosphate reductoisomerase: ispC (HEC60_22005).
(3) 2-C-Methyl-D-erythritol 4-phosphate => 4-(Cytidine 5'-diphospho)-2-C-methyl-D-erythritol. 2-C-Methyl-D-erythritol 4-phosphate + CTP <=> 4-(Cytidine 5'-diphospho)-2-C-methyl-D-erythritol + Diphosphate (R05633, EC 2.7.7.60). Catalysed by 2-C-methyl-D-erythritol 4-phosphate cytidylyltransferase: ispD (HEC60_13425).
(4) 4-(Cytidine 5'-diphospho)-2-C-methyl-D-erythritol => 2-Phospho-4-(cytidine 5'-diphospho)-2-C-methyl-D-erythritol. 4-(Cytidine 5'-diphospho)-2-C-methyl-D-erythritol + ATP <=> 2-Phospho-4-(cytidine 5'-diphospho)-2-C-methyl-D-erythritol + ADP (R05634, EC 2.7.1.148). Catalysed by 4-diphosphocytidyl-2-C-methyl-D-erythritol kinase: ispE (HEC60_07210).
(5) 2-Phospho-4-(cytidine 5'-diphospho)-2-C-methyl-D-erythritol => 2-C-Methyl-D-erythritol 2,4-cyclodiphosphate. 2-Phospho-4-(cytidine 5'-diphospho)-2-C-methyl-D-erythritol <=> 2-C-Methyl-D-erythritol 2,4-cyclodiphosphate + CMP (R05637, EC 4.6.1.12). Catalysed by 2-C-methyl-D-erythritol 2,4-cyclodiphosphate synthase: ispF (HEC60_13420).
(6) 2-C-Methyl-D-erythritol 2,4-cyclodiphosphate => 1-Hydroxy-2-methyl-2-butenyl 4-diphosphate. 2-C-Methyl-D-erythritol 2,4-cyclodiphosphate + 2 Reduced ferredoxin <=> 1-Hydroxy-2-methyl-2-butenyl 4-diphosphate + H2O + 2 Oxidized ferredoxin (R08689, EC 1.17.7.1). Catalysed by (E)-4-hydroxy-3-methylbut-2-enyl-diphosphate synthase: ispG (HEC60_11890). Alternatively: 1-Hydroxy-2-methyl-2-butenyl 4-diphosphate + H2O + Oxidized flavodoxin <=> 2-C-Methyl-D-erythritol 2,4-cyclodiphosphate + Reduced flavodoxin (R10859, EC 1.17.7.3). Catalysed by (E)-4-hydroxy-3-methylbut-2-enyl-diphosphate synthase: ispG.
(7) 1-Hydroxy-2-methyl-2-butenyl 4-diphosphate => Isopentenyl diphosphate. 1-Hydroxy-2-methyl-2-butenyl 4-diphosphate + 2 Reduced ferredoxin + 2 H+ <=> Isopentenyl diphosphate + 2 Oxidized ferredoxin + H2O (R05884, EC 1.17.7.4). Catalysed by 4-hydroxy-3-methylbut-2-en-1-yl diphosphate reductase: ispH (HEC60_21355).
(8) Isopentenyl diphosphate <=> Dimethylallyl diphosphate. Reaction R01123. No gene is listed for this step.

Reaction sequence 2 (genes listed for only part of it)
(1) Dimethylallyl diphosphate + Isopentenyl diphosphate => Geranyl diphosphate. Dimethylallyl diphosphate + Isopentenyl diphosphate <=> Diphosphate + Geranyl diphosphate (R01658, EC 2.5.1.1). Catalysed by farnesyl diphosphate synthase: ispA (HEC60_22940).
(2) Geranyl diphosphate + Isopentenyl diphosphate => trans,trans-Farnesyl diphosphate. Geranyl diphosphate + Isopentenyl diphosphate <=> Diphosphate + trans,trans-Farnesyl diphosphate (R02003, EC 2.5.1.10). Catalysed by farnesyl diphosphate synthase: ispA.
(3) trans,trans-Farnesyl diphosphate + Isopentenyl diphosphate => Geranylgeranyl diphosphate. Reaction R02061. No gene is listed for this step.

Further reactions
Acetyl-CoA <=> Acetoacetyl-CoA. 2 Acetyl-CoA <=> CoA + Acetoacetyl-CoA (R00238, EC 2.3.1.9). Catalysed by acetyl-CoA C-acetyltransferase: HEC60_13825.
trans-Anhydromevalonate 5-phosphate => Isopentenyl phosphate. trans-Anhydromevalonate 5-phosphate <=> Isopentenyl phosphate + CO2 (R12895, EC 4.1.1.126). Catalysed by flavin prenyltransferase: HEC60_03615, HEC60_09295, HEC60_10945.
1-Hydroxy-2-methyl-2-butenyl 4-diphosphate => Dimethylallyl diphosphate. Dimethylallyl diphosphate + 2 Oxidized ferredoxin + H2O <=> 1-Hydroxy-2-methyl-2-butenyl 4-diphosphate + 2 Reduced ferredoxin + 2 H+ (R08210, EC 1.17.7.4). Catalysed by 4-hydroxy-3-methylbut-2-en-1-yl diphosphate reductase: ispH.
trans,trans-Farnesyl diphosphate => di-trans,poly-cis-Undecaprenyl diphosphate. trans,trans-Farnesyl diphosphate + 8 Isopentenyl diphosphate <=> di-trans,poly-cis-Undecaprenyl diphosphate + 8 Diphosphate (R06447, EC 2.5.1.31). Catalysed by undecaprenyl diphosphate synthase: ispU (HEC60_22010).
trans,trans-Farnesyl diphosphate => all-trans-Octaprenyl diphosphate. trans,trans-Farnesyl diphosphate + 5 Isopentenyl diphosphate <=> all-trans-Octaprenyl diphosphate + 5 Diphosphate (R09248, EC 2.5.1.90). Catalysed by octaprenyl-diphosphate synthase: ispB (HEC60_15410).

Name of this pathway: Terpenoid backbone biosynthesis - Yokenella regensburgei
KEGG pathway yre00900
Class: Metabolism > Metabolism of terpenoids and polyketides
